MapMan bin: Chromatin organisation > post-translational histone modification > PRC1 bifunctional histone ubiquitination and methylation reader complex > associated factors > methylation reader (SHL/EBS)
Species: Tripterygium wilfordii
Database: MapMan bin assignment (PLAZA 5.0)
Identifier: 12.3.6.2.1
Parent bin: Chromatin organisation > post-translational histone modification > PRC1 bifunctional histone ubiquitination and methylation reader complex > associated factors

Genes assigned to this bin (6):
- TWI18G0084
- TWI38G0938
- TWI38G1121
- TWI63G1129
- TWI75G1013
- TWI79G1665
